# Glycerolipid metabolism - Virgibacillus salarius
KEGG pathway vss00561
Organism: Virgibacillus salarius (Prokaryotes > Bacteria > Bacilli > Virgibacillus)
The steps and any description are KEGG's general ones. This genome's genes are matched to them by orthology.
Only part of this genome's gene assignments is listed here.
Class: Metabolism > Lipid metabolism

Reactions
Diglucosyldiacylglycerol => Glycerophosphoglycoglycerolipid. Phosphatidylglycerol + Diglucosyldiacylglycerol <=> 1,2-Diacyl-sn-glycerol + Glycerophosphoglycoglycerolipid (R05081, EC 2.7.8.20). Catalysed by lipoteichoic acid synthase: PD280_15405.
alpha-Kojibiosyldiacylglycerol => Glycerophosphoglycoglycerolipid. Phosphatidylglycerol + alpha-Kojibiosyldiacylglycerol <=> 1,2-Diacyl-sn-glycerol + Glycerophosphoglycoglycerolipid (R10849, EC 2.7.8.20). Catalysed by lipoteichoic acid synthase: PD280_15405.
Glycerone => Glycerone phosphate. Phosphoenolpyruvate + Glycerone <=> Pyruvate + Glycerone phosphate (R01012, EC 2.7.1.121). Catalysed by phosphoenolpyruvate---glycerone phosphotransferase subunit DhaL: dhaL (PD280_11450), dhaL (PD280_11550); phosphoenolpyruvate---glycerone phosphotransferase subunit DhaM: dhaM (PD280_11455).
D-Glycerate => 2-Phospho-D-glycerate. D-Glycerate + ATP <=> 2-Phospho-D-glycerate + ADP (R08572, EC 2.7.1.165). Catalysed by glycerate 2-kinase: PD280_08365.
Acyl-[acyl-carrier protein] => Acyl phosphate. Acyl-[acyl-carrier protein] + Orthophosphate <=> Acyl phosphate + Acyl-carrier protein (R12240, EC 2.3.1.274). Catalysed by phosphate acyltransferase: plsX (PD280_18250).
